Oxidative phosphorylation - Geobacter sulfurreducens PCA
KEGG pathway gsu00190
Organism: Geobacter sulfurreducens PCA (Prokaryotes > Bacteria > Thermodesulfobacteriota > Geobacter)
Derived from the reference map by orthology, which does not show that the pathway is active here.
Class: Metabolism > Energy metabolism

## Reactions
  Succinate + Quinone => Fumarate + Hydroquinone. Quinone + Succinate <=> Hydroquinone + Fumarate (R02164, EC 1.3.5.1). Catalysed by succinate dehydrogenase flavoprotein subunit: frdA (GSU1177); succinate dehydrogenase iron-sulfur subunit: frdB (GSU1178); succinate dehydrogenase cytochrome b subunit: frdC (GSU1176).
  Ubiquinone + NADH + H+ => Ubiquinol + NAD+. Ubiquinone + NADH + H+ + 4 H+ <=> Ubiquinol + NAD+ + 4 H+ (R11945, EC 7.1.1.2). Catalysed by NADH-quinone oxidoreductase subunit A: nuoA-1 (GSU0338), nuoA-2 (GSU3445); NADH-quinone oxidoreductase subunit B: nuoB (GSU0339); NADH-quinone oxidoreductase subunit C: nuoC (GSU0340); NADH-quinone oxidoreductase subunit D: nuoD (GSU0341); NADH-quinone oxidoreductase subunit E: nuoE-1 (GSU0342), nuoE-2 (GSU3443); NADH-quinone oxidoreductase subunit F: nuoF-1 (GSU0343), nuoF-2 (GSU3441); NADH-quinone oxidoreductase subunit G: nuoG-1 (GSU0344), nuoG-2 (GSU3439); NADH-quinone oxidoreductase subunit H: nuoH-1 (GSU0345), nuoH-2 (GSU3436); NADH-quinone oxidoreductase subunit I: nuoI-1 (GSU0346), nuoI-2 (GSU3434); NADH-quinone oxidoreductase subunit J: nuoJ-1 (GSU0347), nuoJ-2 (GSU3433); NADH-quinone oxidoreductase subunit K: nuoK-1 (GSU0348), nuoK-2 (GSU3432); NADH-quinone oxidoreductase subunit L: nuoL-1 (GSU0349), nuoL-2 (GSU3431); NADH-quinone oxidoreductase subunit M: nuoM-1 (GSU0350), nuoM-2 (GSU3430); NADH-quinone oxidoreductase subunit N: nuoN-1 (GSU0351), nuoN-2 (GSU3429); bidirectional [NiFe] hydrogenase diaphorase subunit: hoxE (GSU2722); bidirectional [NiFe] hydrogenase diaphorase subunit: hoxF (GSU2721); bidirectional [NiFe] hydrogenase diaphorase subunit: hoxU (GSU2720); NADH-quinone oxidoreductase subunit B/C/D: nuoBCD (GSU3444).

## Other genes on the map
  atpX (GSU0108): ATP synthase F0, B' subunit [K02109]
  atpF (GSU0109): ATP synthase F0, B subunit [K02109]
  atpH (GSU0110): ATP synthase F1, delta subunit [K02113]
  atpA (GSU0111): ATP synthase F1, alpha subunit [K02111; EC 7.1.2.2, 7.2.2.1]
  atpG (GSU0112): ATP synthase F1, gamma subunit [K02115]
  atpD (GSU0113): ATP synthase F1, beta subunit [K02112; EC 7.1.2.2, 7.2.2.1]
  atpC (GSU0114): ATP synthase F1, epsilon subunit [K02114]
  coxA (GSU0219): cytochrome c oxidase, coo3-type, cytochrome o subunit I [K02274; EC 7.1.1.9]
  coxC (GSU0220): cytochrome c oxidase, coo3-type, subunit III [K02276; EC 7.1.1.9]
  coxD (GSU0221): cytochrome c oxidase, coo3-type, subunit IV [K02277; EC 7.1.1.9]
  coxB (GSU0222): cytochrome c oxidase, coo3-type, cytochrome c subunit II, one heme-binding site [K02275; EC 7.1.1.9]
  ctaB (GSU0223): protoheme IX farnesyltransferase [K02257; EC 2.5.1.141]
  atpE (GSU0333): ATP synthase F0, C subunit [K02110]
  atpB (GSU0334): ATP synthase F0, A subunit [K02108]
  GSU0493: FAD-dependent pyridine nucleotide-disulfide oxidoreductase family protein [K03885; EC 1.6.5.9]
  cydA (GSU1640): cytochrome bd menaquinol oxidase, subunit I [K00425; EC 7.1.1.7]
  cydB (GSU1641): cytochrome bd menaquinol oxidase, subunit II [K00426; EC 7.1.1.7]
  GSU1649: cytochrome b/b6 complex, cytochrome b subunit [K00412]
  GSU2351: H+-transporting ATPase [K01535; EC 7.1.2.1]
  GSU2975: CBS domain pair protein of unknown function, DRTGG and DHHA2 domain-containing [K15986; EC 3.6.1.1]
  ppk-1 (GSU3323): polyphosphate kinase [K00937; EC 2.7.4.1]

## Compounds on the reference map, across all species
H2O; ATP; NAD+; NADH; Oxygen; ADP; Orthophosphate; Diphosphate; Succinate; H+; Fumarate; Triphosphate

## Modules complete in this genome
  NADH:quinone oxidoreductase, prokaryotes (M00144)
  Cytochrome c oxidase, prokaryotes (M00155)
  F-type ATPase, prokaryotes and chloroplasts (M00157)
